Riboflavin biosynthesis in Meinhardsimonia xiamenensis

Class: Cofactor biosynthesis. Proteins placed by automatic annotation (unreviewed entries).

Sub-pathway: 2-hydroxy-3-oxobutyl phosphate from D-ribulose 5-phosphate
Step 1 of 1: 3,4-dihydroxy-2-butanone-4-phosphate synthase (EC 4.1.99.12). Genes: ribB (SAMN05216257_102208, A0A1G9AMV0)
  D-ribulose 5-phosphate = (2S)-2-hydroxy-3-oxobutyl phosphate + formate + H(+) [RHEA:18457]

Sub-pathway: 5-amino-6-(D-ribitylamino)uracil from GTP
Step 1 of 4: GTP cyclohydrolase II (EC 3.5.4.25). Genes: ribA (SAMN05216257_101383, A0A1G8YMN7)
  GTP + 4 H2O = 2,5-diamino-6-hydroxy-4-(5-phosphoribosylamino)-pyrimidine + formate + 2 phosphate + 3 H(+) [RHEA:23704]
Step 2 of 4: diaminohydroxyphosphoribosylaminopyrimidine deaminase (EC 3.5.4.26); 5-amino-6-(5-phosphoribosylamino)uracil reductase (EC 1.1.1.193). Genes: SAMN05216257_103115 (A0A1G9CI74)
  2,5-diamino-6-hydroxy-4-(5-phosphoribosylamino)-pyrimidine + H2O + H(+) = 5-amino-6-(5-phospho-D-ribosylamino)uracil + NH4(+) [RHEA:21868]
  5-amino-6-(5-phospho-D-ribitylamino)uracil + NADP(+) = 5-amino-6-(5-phospho-D-ribosylamino)uracil + NADPH + H(+) [RHEA:17845]

Sub-pathway: riboflavin from 2-hydroxy-3-oxobutyl phosphate and 5-amino-6-(D-ribitylamino)uracil
Step 1 of 2: 6,7-dimethyl-8-ribityllumazine synthase (EC 2.5.1.78). Genes: ribH (SAMN05216257_102209, A0A1G9AN64)
  (2S)-2-hydroxy-3-oxobutyl phosphate + 5-amino-6-(D-ribitylamino)uracil = 6,7-dimethyl-8-(1-D-ribityl)lumazine + phosphate + 2 H2O + H(+) [RHEA:26152]
